D-alanine biosynthesis in Catellicoccus marimammalium M35/04/3

Class: Amino-acid biosynthesis. Proteins placed by automatic annotation (unreviewed entries).

Sub-pathway: D-alanine from L-alanine
Step 1 of 1: alanine racemase (EC 5.1.1.1). Genes: C683_1245 (K8Z7X6)
  L-alanine = D-alanine [RHEA:20249]
